BGIOSGA005764 targets (part 2 of 5)
Oryza sativa Indica Group, PlantRegMap

Method: promoter scan with the factor's binding motif, no further support

Genes with the motif in their promoter, continued:
BGIOSGA007977, BGIOSGA007992, BGIOSGA008009, BGIOSGA008011, BGIOSGA008013, BGIOSGA008018, BGIOSGA008027, BGIOSGA008034, BGIOSGA008036, BGIOSGA008039, BGIOSGA008047, BGIOSGA008052, BGIOSGA008053, BGIOSGA008055, BGIOSGA008062, BGIOSGA008080, BGIOSGA008084, BGIOSGA008088, BGIOSGA008092, BGIOSGA008099, BGIOSGA008108, BGIOSGA008118, BGIOSGA008119, BGIOSGA008122, BGIOSGA008124,
BGIOSGA008127, BGIOSGA008133, BGIOSGA008136, BGIOSGA008137, BGIOSGA008146, BGIOSGA008152, BGIOSGA008156, BGIOSGA008163, BGIOSGA008164, BGIOSGA008168, BGIOSGA008169, BGIOSGA008180, BGIOSGA008185, BGIOSGA008190, BGIOSGA008191, BGIOSGA008201, BGIOSGA008203, BGIOSGA008223, BGIOSGA008226, BGIOSGA008227, BGIOSGA008236, BGIOSGA008242, BGIOSGA008251, BGIOSGA008252, BGIOSGA008253,
BGIOSGA008255, BGIOSGA008262, BGIOSGA008263, BGIOSGA008269, BGIOSGA008282, BGIOSGA008283, BGIOSGA008287, BGIOSGA008290, BGIOSGA008297, BGIOSGA008302, BGIOSGA008309, BGIOSGA008317, BGIOSGA008318, BGIOSGA008330, BGIOSGA008337, BGIOSGA008340, BGIOSGA008343, BGIOSGA008345, BGIOSGA008349, BGIOSGA008364, BGIOSGA008368, BGIOSGA008377, BGIOSGA008378, BGIOSGA008379, BGIOSGA008381,
BGIOSGA008382, BGIOSGA008385, BGIOSGA008388, BGIOSGA008389, BGIOSGA008390, BGIOSGA008392, BGIOSGA008394, BGIOSGA008402, BGIOSGA008405, BGIOSGA008412, BGIOSGA008415, BGIOSGA008424, BGIOSGA008426, BGIOSGA008428, BGIOSGA008429, BGIOSGA008436, BGIOSGA008437, BGIOSGA008438, BGIOSGA008441, BGIOSGA008444, BGIOSGA008447, BGIOSGA008448, BGIOSGA008463, BGIOSGA008464, BGIOSGA008466,
BGIOSGA008467, BGIOSGA008470, BGIOSGA008472, BGIOSGA008475, BGIOSGA008487, BGIOSGA008500, BGIOSGA008505, BGIOSGA008510, BGIOSGA008512, BGIOSGA008519, BGIOSGA008524, BGIOSGA008533, BGIOSGA008537, BGIOSGA008539, BGIOSGA008547, BGIOSGA008548, BGIOSGA008549, BGIOSGA008552, BGIOSGA008554, BGIOSGA008557, BGIOSGA008559, BGIOSGA008562, BGIOSGA008564, BGIOSGA008571, BGIOSGA008586,
BGIOSGA008588, BGIOSGA008595, BGIOSGA008609, BGIOSGA008612, BGIOSGA008618, BGIOSGA008623, BGIOSGA008625, BGIOSGA008632, BGIOSGA008638, BGIOSGA008640, BGIOSGA008643, BGIOSGA008651, BGIOSGA008652, BGIOSGA008666, BGIOSGA008677, BGIOSGA008681, BGIOSGA008682, BGIOSGA008686, BGIOSGA008694, BGIOSGA008697, BGIOSGA008698, BGIOSGA008709, BGIOSGA008714, BGIOSGA008726, BGIOSGA008729,
BGIOSGA008734, BGIOSGA008735, BGIOSGA008755, BGIOSGA008758, BGIOSGA008762, BGIOSGA008765, BGIOSGA008773, BGIOSGA008779, BGIOSGA008788, BGIOSGA008789, BGIOSGA008791, BGIOSGA008798, BGIOSGA008800, BGIOSGA008822, BGIOSGA008824, BGIOSGA008827, BGIOSGA008828, BGIOSGA008844, BGIOSGA008851, BGIOSGA008852, BGIOSGA008853, BGIOSGA008860, BGIOSGA008861, BGIOSGA008866, BGIOSGA008868,
BGIOSGA008869, BGIOSGA008877, BGIOSGA008883, BGIOSGA008891, BGIOSGA008892, BGIOSGA008894, BGIOSGA008897, BGIOSGA008912, BGIOSGA008915, BGIOSGA008916, BGIOSGA008918, BGIOSGA008921, BGIOSGA008924, BGIOSGA008930, BGIOSGA008932, BGIOSGA008935, BGIOSGA008936, BGIOSGA008937, BGIOSGA008938, BGIOSGA008940, BGIOSGA008943, BGIOSGA008951, BGIOSGA008953, BGIOSGA008954, BGIOSGA008955,
BGIOSGA008962, BGIOSGA008971, BGIOSGA008978, BGIOSGA008985, BGIOSGA008986, BGIOSGA008996, BGIOSGA008997, BGIOSGA009001, BGIOSGA009004, BGIOSGA009005, BGIOSGA009008, BGIOSGA009028, BGIOSGA009029, BGIOSGA009037, BGIOSGA009038, BGIOSGA009039, BGIOSGA009045, BGIOSGA009046, BGIOSGA009048, BGIOSGA009050, BGIOSGA009052, BGIOSGA009059, BGIOSGA009065, BGIOSGA009072, BGIOSGA009082,
BGIOSGA009089, BGIOSGA009090, BGIOSGA009106, BGIOSGA009119, BGIOSGA009128, BGIOSGA009136, BGIOSGA009146, BGIOSGA009147, BGIOSGA009158, BGIOSGA009163, BGIOSGA009164, BGIOSGA009177, BGIOSGA009178, BGIOSGA009198, BGIOSGA009205, BGIOSGA009212, BGIOSGA009218, BGIOSGA009220, BGIOSGA009222, BGIOSGA009229, BGIOSGA009231, BGIOSGA009235, BGIOSGA009237, BGIOSGA009238, BGIOSGA009239,
BGIOSGA009243, BGIOSGA009254, BGIOSGA009256, BGIOSGA009258, BGIOSGA009262, BGIOSGA009271, BGIOSGA009272, BGIOSGA009273, BGIOSGA009279, BGIOSGA009280, BGIOSGA009281, BGIOSGA009287, BGIOSGA009290, BGIOSGA009291, BGIOSGA009296, BGIOSGA009298, BGIOSGA009301, BGIOSGA009303, BGIOSGA009304, BGIOSGA009308, BGIOSGA009310, BGIOSGA009312, BGIOSGA009314, BGIOSGA009316, BGIOSGA009323,
BGIOSGA009327, BGIOSGA009332, BGIOSGA009336, BGIOSGA009338, BGIOSGA009342, BGIOSGA009353, BGIOSGA009364, BGIOSGA009366, BGIOSGA009371, BGIOSGA009378, BGIOSGA009382, BGIOSGA009383, BGIOSGA009386, BGIOSGA009387, BGIOSGA009388, BGIOSGA009389, BGIOSGA009393, BGIOSGA009394, BGIOSGA009395, BGIOSGA009401, BGIOSGA009406, BGIOSGA009409, BGIOSGA009411, BGIOSGA009420, BGIOSGA009435,
BGIOSGA009437, BGIOSGA009444, BGIOSGA009455, BGIOSGA009466, BGIOSGA009473, BGIOSGA009475, BGIOSGA009478, BGIOSGA009480, BGIOSGA009482, BGIOSGA009485, BGIOSGA009492, BGIOSGA009495, BGIOSGA009514, BGIOSGA009515, BGIOSGA009526, BGIOSGA009528, BGIOSGA009530, BGIOSGA009531, BGIOSGA009538, BGIOSGA009545, BGIOSGA009560, BGIOSGA009564, BGIOSGA009567, BGIOSGA009568, BGIOSGA009570,
BGIOSGA009573, BGIOSGA009579, BGIOSGA009592, BGIOSGA009596, BGIOSGA009601, BGIOSGA009605, BGIOSGA009609, BGIOSGA009620, BGIOSGA009626, BGIOSGA009627, BGIOSGA009628, BGIOSGA009629, BGIOSGA009635, BGIOSGA009644, BGIOSGA009648, BGIOSGA009655, BGIOSGA009658, BGIOSGA009660, BGIOSGA009661, BGIOSGA009662, BGIOSGA009673, BGIOSGA009678, BGIOSGA009682, BGIOSGA009690, BGIOSGA009692,
BGIOSGA009693, BGIOSGA009698, BGIOSGA009702, BGIOSGA009704, BGIOSGA009710, BGIOSGA009712, BGIOSGA009717, BGIOSGA009721, BGIOSGA009725, BGIOSGA009729, BGIOSGA009740, BGIOSGA009747, BGIOSGA009752, BGIOSGA009770, BGIOSGA009773, BGIOSGA009779, BGIOSGA009784, BGIOSGA009795, BGIOSGA009796, BGIOSGA009800, BGIOSGA009802, BGIOSGA009805, BGIOSGA009809, BGIOSGA009812, BGIOSGA009822,
BGIOSGA009824, BGIOSGA009825, BGIOSGA009829, BGIOSGA009834, BGIOSGA009836, BGIOSGA009838, BGIOSGA009839, BGIOSGA009849, BGIOSGA009857, BGIOSGA009861, BGIOSGA009868, BGIOSGA009875, BGIOSGA009886, BGIOSGA009893, BGIOSGA009898, BGIOSGA009910, BGIOSGA009916, BGIOSGA009922, BGIOSGA009929, BGIOSGA009930, BGIOSGA009942, BGIOSGA009948, BGIOSGA009951, BGIOSGA009959, BGIOSGA009965,
BGIOSGA009967, BGIOSGA009974, BGIOSGA009982, BGIOSGA009983, BGIOSGA009986, BGIOSGA009990, BGIOSGA010003, BGIOSGA010008, BGIOSGA010011, BGIOSGA010019, BGIOSGA010021, BGIOSGA010027, BGIOSGA010033, BGIOSGA010035, BGIOSGA010037, BGIOSGA010041, BGIOSGA010044, BGIOSGA010051, BGIOSGA010059, BGIOSGA010063, BGIOSGA010064, BGIOSGA010067, BGIOSGA010078, BGIOSGA010084, BGIOSGA010088,
BGIOSGA010096, BGIOSGA010099, BGIOSGA010108, BGIOSGA010110, BGIOSGA010112, BGIOSGA010113, BGIOSGA010117, BGIOSGA010123, BGIOSGA010126, BGIOSGA010127, BGIOSGA010128, BGIOSGA010130, BGIOSGA010132, BGIOSGA010138, BGIOSGA010140, BGIOSGA010142, BGIOSGA010148, BGIOSGA010168, BGIOSGA010170, BGIOSGA010174, BGIOSGA010183, BGIOSGA010185, BGIOSGA010186, BGIOSGA010188, BGIOSGA010189,
BGIOSGA010191, BGIOSGA010196, BGIOSGA010198, BGIOSGA010200, BGIOSGA010207, BGIOSGA010210, BGIOSGA010211, BGIOSGA010214, BGIOSGA010222, BGIOSGA010229, BGIOSGA010236, BGIOSGA010237, BGIOSGA010239, BGIOSGA010241, BGIOSGA010257, BGIOSGA010260, BGIOSGA010263, BGIOSGA010268, BGIOSGA010278, BGIOSGA010281, BGIOSGA010282, BGIOSGA010290, BGIOSGA010296, BGIOSGA010305, BGIOSGA010311,
BGIOSGA010313, BGIOSGA010322, BGIOSGA010324, BGIOSGA010338, BGIOSGA010353, BGIOSGA010359, BGIOSGA010360, BGIOSGA010365, BGIOSGA010375, BGIOSGA010381, BGIOSGA010382, BGIOSGA010383, BGIOSGA010385, BGIOSGA010389, BGIOSGA010390, BGIOSGA010391, BGIOSGA010394, BGIOSGA010395, BGIOSGA010399, BGIOSGA010404, BGIOSGA010407, BGIOSGA010408, BGIOSGA010412, BGIOSGA010413, BGIOSGA010415,
BGIOSGA010420, BGIOSGA010427, BGIOSGA010436, BGIOSGA010452, BGIOSGA010467, BGIOSGA010484, BGIOSGA010485, BGIOSGA010488, BGIOSGA010497, BGIOSGA010502, BGIOSGA010504, BGIOSGA010505, BGIOSGA010506, BGIOSGA010512, BGIOSGA010516, BGIOSGA010522, BGIOSGA010523, BGIOSGA010525, BGIOSGA010526, BGIOSGA010528, BGIOSGA010533, BGIOSGA010537, BGIOSGA010543, BGIOSGA010545, BGIOSGA010546,
BGIOSGA010553, BGIOSGA010560, BGIOSGA010563, BGIOSGA010570, BGIOSGA010577, BGIOSGA010580, BGIOSGA010583, BGIOSGA010585, BGIOSGA010593, BGIOSGA010594, BGIOSGA010595, BGIOSGA010601, BGIOSGA010614, BGIOSGA010616, BGIOSGA010623, BGIOSGA010631, BGIOSGA010632, BGIOSGA010635, BGIOSGA010637, BGIOSGA010639, BGIOSGA010643, BGIOSGA010647, BGIOSGA010650, BGIOSGA010651, BGIOSGA010656,
BGIOSGA010659, BGIOSGA010660, BGIOSGA010687, BGIOSGA010692, BGIOSGA010694, BGIOSGA010698, BGIOSGA010701, BGIOSGA010705, BGIOSGA010717, BGIOSGA010719, BGIOSGA010720, BGIOSGA010725, BGIOSGA010727, BGIOSGA010733, BGIOSGA010736, BGIOSGA010738, BGIOSGA010739, BGIOSGA010741, BGIOSGA010753, BGIOSGA010757, BGIOSGA010759, BGIOSGA010760, BGIOSGA010763, BGIOSGA010764, BGIOSGA010773,
BGIOSGA010781, BGIOSGA010792, BGIOSGA010794, BGIOSGA010796, BGIOSGA010801, BGIOSGA010806, BGIOSGA010811, BGIOSGA010819, BGIOSGA010826, BGIOSGA010830, BGIOSGA010840, BGIOSGA010843, BGIOSGA010850, BGIOSGA010851, BGIOSGA010852, BGIOSGA010862, BGIOSGA010871, BGIOSGA010878, BGIOSGA010885, BGIOSGA010887, BGIOSGA010891, BGIOSGA010892, BGIOSGA010893, BGIOSGA010894, BGIOSGA010898,
BGIOSGA010901, BGIOSGA010906, BGIOSGA010907, BGIOSGA010916, BGIOSGA010926, BGIOSGA010930, BGIOSGA010931, BGIOSGA010946, BGIOSGA010951, BGIOSGA010961, BGIOSGA010964, BGIOSGA010965, BGIOSGA010980, BGIOSGA010984, BGIOSGA010986, BGIOSGA010987, BGIOSGA010993, BGIOSGA010996, BGIOSGA011014, BGIOSGA011017, BGIOSGA011018, BGIOSGA011027, BGIOSGA011030, BGIOSGA011054, BGIOSGA011059,
BGIOSGA011064, BGIOSGA011075, BGIOSGA011083, BGIOSGA011084, BGIOSGA011086, BGIOSGA011112, BGIOSGA011127, BGIOSGA011132, BGIOSGA011135, BGIOSGA011139, BGIOSGA011140, BGIOSGA011141, BGIOSGA011145, BGIOSGA011166, BGIOSGA011170, BGIOSGA011173, BGIOSGA011177, BGIOSGA011184, BGIOSGA011186, BGIOSGA011196, BGIOSGA011203, BGIOSGA011204, BGIOSGA011209, BGIOSGA011214, BGIOSGA011224,
BGIOSGA011230, BGIOSGA011234, BGIOSGA011235, BGIOSGA011236, BGIOSGA011237, BGIOSGA011257, BGIOSGA011258, BGIOSGA011262, BGIOSGA011279, BGIOSGA011290, BGIOSGA011302, BGIOSGA011303, BGIOSGA011304, BGIOSGA011318, BGIOSGA011319, BGIOSGA011331, BGIOSGA011355, BGIOSGA011366, BGIOSGA011371, BGIOSGA011373, BGIOSGA011376, BGIOSGA011378, BGIOSGA011379, BGIOSGA011393, BGIOSGA011412,
BGIOSGA011414, BGIOSGA011415, BGIOSGA011417, BGIOSGA011418, BGIOSGA011420, BGIOSGA011430, BGIOSGA011433, BGIOSGA011440, BGIOSGA011445, BGIOSGA011451, BGIOSGA011458, BGIOSGA011459, BGIOSGA011460, BGIOSGA011461, BGIOSGA011467, BGIOSGA011468, BGIOSGA011471, BGIOSGA011475, BGIOSGA011479, BGIOSGA011494, BGIOSGA011497, BGIOSGA011503, BGIOSGA011506, BGIOSGA011509, BGIOSGA011512,
BGIOSGA011528, BGIOSGA011529, BGIOSGA011549, BGIOSGA011550, BGIOSGA011551, BGIOSGA011553, BGIOSGA011574, BGIOSGA011580, BGIOSGA011582, BGIOSGA011583, BGIOSGA011585, BGIOSGA011587, BGIOSGA011595, BGIOSGA011596, BGIOSGA011599, BGIOSGA011603, BGIOSGA011606, BGIOSGA011611, BGIOSGA011614, BGIOSGA011616, BGIOSGA011618, BGIOSGA011623, BGIOSGA011624, BGIOSGA011628, BGIOSGA011633,
BGIOSGA011643, BGIOSGA011644, BGIOSGA011648, BGIOSGA011649, BGIOSGA011653, BGIOSGA011654, BGIOSGA011658, BGIOSGA011662, BGIOSGA011663, BGIOSGA011664, BGIOSGA011672, BGIOSGA011680, BGIOSGA011682, BGIOSGA011684, BGIOSGA011685, BGIOSGA011687, BGIOSGA011693, BGIOSGA011699, BGIOSGA011701, BGIOSGA011718, BGIOSGA011721, BGIOSGA011731, BGIOSGA011735, BGIOSGA011738, BGIOSGA011744,
BGIOSGA011751, BGIOSGA011759, BGIOSGA011767, BGIOSGA011777, BGIOSGA011782, BGIOSGA011788, BGIOSGA011797, BGIOSGA011799, BGIOSGA011802, BGIOSGA011810, BGIOSGA011821, BGIOSGA011823, BGIOSGA011838, BGIOSGA011842, BGIOSGA011845, BGIOSGA011855, BGIOSGA011862, BGIOSGA011863, BGIOSGA011870, BGIOSGA011872, BGIOSGA011873, BGIOSGA011876, BGIOSGA011878, BGIOSGA011885, BGIOSGA011887,
BGIOSGA011888, BGIOSGA011900, BGIOSGA011903, BGIOSGA011915, BGIOSGA011916, BGIOSGA011919, BGIOSGA011920, BGIOSGA011924, BGIOSGA011932, BGIOSGA011933, BGIOSGA011934, BGIOSGA011940, BGIOSGA011941, BGIOSGA011945, BGIOSGA011947, BGIOSGA011948, BGIOSGA011952, BGIOSGA011953, BGIOSGA011956, BGIOSGA011959, BGIOSGA011965, BGIOSGA011966, BGIOSGA011969, BGIOSGA011971, BGIOSGA011974,
BGIOSGA011988, BGIOSGA011993, BGIOSGA011994, BGIOSGA011998, BGIOSGA012000, BGIOSGA012003, BGIOSGA012005, BGIOSGA012011, BGIOSGA012013, BGIOSGA012018, BGIOSGA012022, BGIOSGA012024, BGIOSGA012032, BGIOSGA012046, BGIOSGA012059, BGIOSGA012063, BGIOSGA012068, BGIOSGA012071, BGIOSGA012077, BGIOSGA012078, BGIOSGA012079, BGIOSGA012082, BGIOSGA012089, BGIOSGA012090, BGIOSGA012096,
BGIOSGA012097, BGIOSGA012111, BGIOSGA012115, BGIOSGA012118, BGIOSGA012120, BGIOSGA012127, BGIOSGA012128, BGIOSGA012131, BGIOSGA012133, BGIOSGA012134, BGIOSGA012138, BGIOSGA012144, BGIOSGA012151, BGIOSGA012154, BGIOSGA012157, BGIOSGA012158, BGIOSGA012159, BGIOSGA012167, BGIOSGA012171, BGIOSGA012175, BGIOSGA012190, BGIOSGA012197, BGIOSGA012198, BGIOSGA012206, BGIOSGA012208,
BGIOSGA012211, BGIOSGA012212, BGIOSGA012222, BGIOSGA012225, BGIOSGA012234, BGIOSGA012239, BGIOSGA012243, BGIOSGA012246, BGIOSGA012247, BGIOSGA012268, BGIOSGA012269, BGIOSGA012270, BGIOSGA012273, BGIOSGA012274, BGIOSGA012279, BGIOSGA012292, BGIOSGA012295, BGIOSGA012298, BGIOSGA012303, BGIOSGA012305, BGIOSGA012307, BGIOSGA012324, BGIOSGA012328, BGIOSGA012331, BGIOSGA012332,
BGIOSGA012335, BGIOSGA012346, BGIOSGA012350, BGIOSGA012355, BGIOSGA012356, BGIOSGA012364, BGIOSGA012365, BGIOSGA012366, BGIOSGA012375, BGIOSGA012377, BGIOSGA012378, BGIOSGA012388, BGIOSGA012394, BGIOSGA012403, BGIOSGA012404, BGIOSGA012409, BGIOSGA012410, BGIOSGA012411, BGIOSGA012427, BGIOSGA012430, BGIOSGA012438, BGIOSGA012448, BGIOSGA012451, BGIOSGA012464, BGIOSGA012471,
BGIOSGA012476, BGIOSGA012480, BGIOSGA012482, BGIOSGA012494, BGIOSGA012498, BGIOSGA012502, BGIOSGA012503, BGIOSGA012504, BGIOSGA012508, BGIOSGA012531, BGIOSGA012532, BGIOSGA012542, BGIOSGA012543, BGIOSGA012544, BGIOSGA012546, BGIOSGA012551, BGIOSGA012558, BGIOSGA012563, BGIOSGA012565, BGIOSGA012567, BGIOSGA012570, BGIOSGA012578, BGIOSGA012580, BGIOSGA012583, BGIOSGA012584,
BGIOSGA012585, BGIOSGA012586, BGIOSGA012600, BGIOSGA012601, BGIOSGA012603, BGIOSGA012612, BGIOSGA012615, BGIOSGA012620, BGIOSGA012623, BGIOSGA012624, BGIOSGA012625, BGIOSGA012628, BGIOSGA012629, BGIOSGA012630, BGIOSGA012634, BGIOSGA012636, BGIOSGA012641, BGIOSGA012642, BGIOSGA012649, BGIOSGA012652, BGIOSGA012659, BGIOSGA012660, BGIOSGA012668, BGIOSGA012669, BGIOSGA012670,
BGIOSGA012673, BGIOSGA012676, BGIOSGA012689, BGIOSGA012697, BGIOSGA012729, BGIOSGA012735, BGIOSGA012738, BGIOSGA012741, BGIOSGA012742, BGIOSGA012743, BGIOSGA012746, BGIOSGA012751, BGIOSGA012753, BGIOSGA012754, BGIOSGA012755, BGIOSGA012757, BGIOSGA012761, BGIOSGA012764, BGIOSGA012765, BGIOSGA012766, BGIOSGA012769, BGIOSGA012770, BGIOSGA012772, BGIOSGA012773, BGIOSGA012775,
BGIOSGA012776, BGIOSGA012779, BGIOSGA012781, BGIOSGA012783, BGIOSGA012785, BGIOSGA012812, BGIOSGA012823, BGIOSGA012826, BGIOSGA012828, BGIOSGA012834, BGIOSGA012839, BGIOSGA012851, BGIOSGA012854, BGIOSGA012855, BGIOSGA012856, BGIOSGA012862, BGIOSGA012866, BGIOSGA012881, BGIOSGA012882, BGIOSGA012895, BGIOSGA012903, BGIOSGA012905, BGIOSGA012906, BGIOSGA012907, BGIOSGA012912,
BGIOSGA012913, BGIOSGA012916, BGIOSGA012918, BGIOSGA012924, BGIOSGA012925, BGIOSGA012926, BGIOSGA012952, BGIOSGA012961, BGIOSGA012964, BGIOSGA012970, BGIOSGA012971, BGIOSGA012972, BGIOSGA012977, BGIOSGA012979, BGIOSGA012984, BGIOSGA012993, BGIOSGA013001, BGIOSGA013014, BGIOSGA013020, BGIOSGA013034, BGIOSGA013045, BGIOSGA013049, BGIOSGA013062, BGIOSGA013065, BGIOSGA013073,
BGIOSGA013076, BGIOSGA013080, BGIOSGA013085, BGIOSGA013086, BGIOSGA013092, BGIOSGA013095, BGIOSGA013115, BGIOSGA013116, BGIOSGA013117, BGIOSGA013118, BGIOSGA013123, BGIOSGA013133, BGIOSGA013136, BGIOSGA013137, BGIOSGA013139, BGIOSGA013140, BGIOSGA013141, BGIOSGA013149, BGIOSGA013153, BGIOSGA013154, BGIOSGA013159, BGIOSGA013161, BGIOSGA013162, BGIOSGA013166, BGIOSGA013178,
BGIOSGA013179, BGIOSGA013182, BGIOSGA013183, BGIOSGA013192, BGIOSGA013197, BGIOSGA013198, BGIOSGA013217, BGIOSGA013225, BGIOSGA013227, BGIOSGA013232, BGIOSGA013236, BGIOSGA013238, BGIOSGA013239, BGIOSGA013242, BGIOSGA013245, BGIOSGA013249, BGIOSGA013256, BGIOSGA013257, BGIOSGA013260, BGIOSGA013261, BGIOSGA013263, BGIOSGA013269, BGIOSGA013270, BGIOSGA013278, BGIOSGA013288,
BGIOSGA013291, BGIOSGA013292, BGIOSGA013300, BGIOSGA013301, BGIOSGA013302, BGIOSGA013306, BGIOSGA013307, BGIOSGA013314, BGIOSGA013316, BGIOSGA013317, BGIOSGA013320, BGIOSGA013324, BGIOSGA013326, BGIOSGA013334, BGIOSGA013336, BGIOSGA013338, BGIOSGA013339, BGIOSGA013344, BGIOSGA013346, BGIOSGA013348, BGIOSGA013350, BGIOSGA013353, BGIOSGA013356, BGIOSGA013357, BGIOSGA013365,
BGIOSGA013369, BGIOSGA013371, BGIOSGA013374, BGIOSGA013388, BGIOSGA013390, BGIOSGA013409, BGIOSGA013411, BGIOSGA013412, BGIOSGA013413, BGIOSGA013422, BGIOSGA013433, BGIOSGA013436, BGIOSGA013443, BGIOSGA013452, BGIOSGA013455, BGIOSGA013457, BGIOSGA013459, BGIOSGA013468, BGIOSGA013475, BGIOSGA013477, BGIOSGA013481, BGIOSGA013484, BGIOSGA013499, BGIOSGA013503, BGIOSGA013505,
BGIOSGA013506, BGIOSGA013507, BGIOSGA013508, BGIOSGA013511, BGIOSGA013512, BGIOSGA013514, BGIOSGA013521, BGIOSGA013522, BGIOSGA013524, BGIOSGA013527, BGIOSGA013528, BGIOSGA013531, BGIOSGA013535, BGIOSGA013537, BGIOSGA013539, BGIOSGA013540, BGIOSGA013541, BGIOSGA013545, BGIOSGA013548, BGIOSGA013549, BGIOSGA013551, BGIOSGA013554, BGIOSGA013555, BGIOSGA013559, BGIOSGA013560,
BGIOSGA013565, BGIOSGA013566, BGIOSGA013568, BGIOSGA013574, BGIOSGA013579, BGIOSGA013580, BGIOSGA013587, BGIOSGA013590, BGIOSGA013599, BGIOSGA013610, BGIOSGA013612, BGIOSGA013625, BGIOSGA013627, BGIOSGA013636, BGIOSGA013642, BGIOSGA013647, BGIOSGA013650, BGIOSGA013652, BGIOSGA013660, BGIOSGA013671, BGIOSGA013673, BGIOSGA013677, BGIOSGA013685, BGIOSGA013686, BGIOSGA013688,
BGIOSGA013690, BGIOSGA013696, BGIOSGA013699, BGIOSGA013707, BGIOSGA013715, BGIOSGA013726, BGIOSGA013732, BGIOSGA013733, BGIOSGA013740, BGIOSGA013745, BGIOSGA013747, BGIOSGA013754, BGIOSGA013756, BGIOSGA013757, BGIOSGA013760, BGIOSGA013762, BGIOSGA013764, BGIOSGA013765, BGIOSGA013766, BGIOSGA013767, BGIOSGA013768, BGIOSGA013774, BGIOSGA013776, BGIOSGA013780, BGIOSGA013793,
BGIOSGA013794, BGIOSGA013797, BGIOSGA013799, BGIOSGA013809, BGIOSGA013824, BGIOSGA013827, BGIOSGA013849, BGIOSGA013859, BGIOSGA013861, BGIOSGA013876, BGIOSGA013881, BGIOSGA013889, BGIOSGA013891, BGIOSGA013895, BGIOSGA013908, BGIOSGA013909, BGIOSGA013910, BGIOSGA013912, BGIOSGA013928, BGIOSGA013930, BGIOSGA013936, BGIOSGA013942, BGIOSGA013962, BGIOSGA013963, BGIOSGA013964,
BGIOSGA013965, BGIOSGA013973, BGIOSGA013977, BGIOSGA013978, BGIOSGA013993, BGIOSGA014000, BGIOSGA014003, BGIOSGA014004, BGIOSGA014015, BGIOSGA014024, BGIOSGA014027, BGIOSGA014030, BGIOSGA014036, BGIOSGA014043, BGIOSGA014045, BGIOSGA014047, BGIOSGA014051, BGIOSGA014054, BGIOSGA014055, BGIOSGA014056, BGIOSGA014058, BGIOSGA014062, BGIOSGA014069, BGIOSGA014070, BGIOSGA014074,
BGIOSGA014077, BGIOSGA014082, BGIOSGA014092, BGIOSGA014095, BGIOSGA014098, BGIOSGA014101, BGIOSGA014106, BGIOSGA014108, BGIOSGA014123, BGIOSGA014126, BGIOSGA014128, BGIOSGA014130, BGIOSGA014140, BGIOSGA014143, BGIOSGA014156, BGIOSGA014163, BGIOSGA014164, BGIOSGA014167, BGIOSGA014179, BGIOSGA014199, BGIOSGA014201, BGIOSGA014212, BGIOSGA014218, BGIOSGA014222, BGIOSGA014240,
BGIOSGA014241, BGIOSGA014245, BGIOSGA014248, BGIOSGA014250, BGIOSGA014258, BGIOSGA014262, BGIOSGA014267, BGIOSGA014286, BGIOSGA014287, BGIOSGA014292, BGIOSGA014298, BGIOSGA014307, BGIOSGA014310, BGIOSGA014316, BGIOSGA014317, BGIOSGA014325, BGIOSGA014326, BGIOSGA014331, BGIOSGA014340, BGIOSGA014344, BGIOSGA014349, BGIOSGA014363, BGIOSGA014367, BGIOSGA014370, BGIOSGA014373,
BGIOSGA014375, BGIOSGA014376, BGIOSGA014377, BGIOSGA014386, BGIOSGA014389, BGIOSGA014393, BGIOSGA014405, BGIOSGA014412, BGIOSGA014413, BGIOSGA014415, BGIOSGA014426, BGIOSGA014430, BGIOSGA014446, BGIOSGA014449, BGIOSGA014455, BGIOSGA014461, BGIOSGA014464, BGIOSGA014465, BGIOSGA014470, BGIOSGA014472, BGIOSGA014475, BGIOSGA014478, BGIOSGA014485, BGIOSGA014486, BGIOSGA014487,
BGIOSGA014503, BGIOSGA014504, BGIOSGA014506, BGIOSGA014508, BGIOSGA014511, BGIOSGA014512, BGIOSGA014514, BGIOSGA014523, BGIOSGA014527, BGIOSGA014530, BGIOSGA014550, BGIOSGA014555, BGIOSGA014559, BGIOSGA014561, BGIOSGA014563, BGIOSGA014568, BGIOSGA014570, BGIOSGA014576, BGIOSGA014584, BGIOSGA014591, BGIOSGA014602, BGIOSGA014603, BGIOSGA014612, BGIOSGA014613, BGIOSGA014615,
BGIOSGA014620, BGIOSGA014623, BGIOSGA014629, BGIOSGA014633, BGIOSGA014643, BGIOSGA014649, BGIOSGA014655, BGIOSGA014663, BGIOSGA014665, BGIOSGA014670, BGIOSGA014672, BGIOSGA014677, BGIOSGA014684, BGIOSGA014686, BGIOSGA014692, BGIOSGA014695, BGIOSGA014711, BGIOSGA014713, BGIOSGA014728, BGIOSGA014733, BGIOSGA014737, BGIOSGA014749, BGIOSGA014750, BGIOSGA014758, BGIOSGA014763,
BGIOSGA014766, BGIOSGA014775, BGIOSGA014782, BGIOSGA014783, BGIOSGA014784, BGIOSGA014790, BGIOSGA014795, BGIOSGA014801, BGIOSGA014803, BGIOSGA014805, BGIOSGA014809, BGIOSGA014816, BGIOSGA014817, BGIOSGA014827, BGIOSGA014830, BGIOSGA014844, BGIOSGA014855, BGIOSGA014859, BGIOSGA014860, BGIOSGA014862, BGIOSGA014869, BGIOSGA014870, BGIOSGA014871, BGIOSGA014884, BGIOSGA014885,
BGIOSGA014889, BGIOSGA014891, BGIOSGA014892, BGIOSGA014893, BGIOSGA014900, BGIOSGA014912, BGIOSGA014915, BGIOSGA014926, BGIOSGA014929, BGIOSGA014932, BGIOSGA014941, BGIOSGA014943, BGIOSGA014944, BGIOSGA014945, BGIOSGA014955, BGIOSGA014956, BGIOSGA014958, BGIOSGA014960, BGIOSGA014967, BGIOSGA014970, BGIOSGA014972, BGIOSGA014979, BGIOSGA014980, BGIOSGA014990, BGIOSGA014991,
BGIOSGA014994, BGIOSGA015007, BGIOSGA015008, BGIOSGA015009, BGIOSGA015022, BGIOSGA015026, BGIOSGA015030, BGIOSGA015031, BGIOSGA015037, BGIOSGA015038, BGIOSGA015043, BGIOSGA015044, BGIOSGA015045, BGIOSGA015048, BGIOSGA015051, BGIOSGA015056, BGIOSGA015064, BGIOSGA015070, BGIOSGA015079, BGIOSGA015081, BGIOSGA015086, BGIOSGA015087, BGIOSGA015089, BGIOSGA015090, BGIOSGA015096,
BGIOSGA015098, BGIOSGA015099, BGIOSGA015102, BGIOSGA015117, BGIOSGA015123, BGIOSGA015135, BGIOSGA015138, BGIOSGA015139, BGIOSGA015140, BGIOSGA015143, BGIOSGA015146, BGIOSGA015154, BGIOSGA015156, BGIOSGA015161, BGIOSGA015162, BGIOSGA015164, BGIOSGA015166, BGIOSGA015168, BGIOSGA015169, BGIOSGA015174, BGIOSGA015176, BGIOSGA015178, BGIOSGA015179, BGIOSGA015187, BGIOSGA015188,
BGIOSGA015190, BGIOSGA015192, BGIOSGA015195, BGIOSGA015198, BGIOSGA015205, BGIOSGA015206, BGIOSGA015210, BGIOSGA015221, BGIOSGA015225, BGIOSGA015227, BGIOSGA015229, BGIOSGA015231, BGIOSGA015233, BGIOSGA015235, BGIOSGA015247, BGIOSGA015265, BGIOSGA015271, BGIOSGA015272, BGIOSGA015274, BGIOSGA015283, BGIOSGA015284, BGIOSGA015291, BGIOSGA015292, BGIOSGA015293, BGIOSGA015294,
BGIOSGA015306, BGIOSGA015308, BGIOSGA015309, BGIOSGA015315, BGIOSGA015319, BGIOSGA015324, BGIOSGA015329, BGIOSGA015332, BGIOSGA015333, BGIOSGA015335, BGIOSGA015338, BGIOSGA015346, BGIOSGA015350, BGIOSGA015352, BGIOSGA015356, BGIOSGA015367, BGIOSGA015368, BGIOSGA015369, BGIOSGA015378, BGIOSGA015390, BGIOSGA015391, BGIOSGA015394, BGIOSGA015405, BGIOSGA015410, BGIOSGA015424,
BGIOSGA015425, BGIOSGA015429, BGIOSGA015430, BGIOSGA015431, BGIOSGA015439, BGIOSGA015465, BGIOSGA015481, BGIOSGA015489, BGIOSGA015496, BGIOSGA015502, BGIOSGA015506, BGIOSGA015508, BGIOSGA015513, BGIOSGA015514, BGIOSGA015516, BGIOSGA015533, BGIOSGA015549, BGIOSGA015550, BGIOSGA015552, BGIOSGA015570, BGIOSGA015574, BGIOSGA015576, BGIOSGA015581, BGIOSGA015592, BGIOSGA015594,
BGIOSGA015596, BGIOSGA015612, BGIOSGA015617, BGIOSGA015619, BGIOSGA015623, BGIOSGA015630, BGIOSGA015631, BGIOSGA015638, BGIOSGA015640, BGIOSGA015647, BGIOSGA015649, BGIOSGA015657, BGIOSGA015662, BGIOSGA015665, BGIOSGA015666, BGIOSGA015667, BGIOSGA015672, BGIOSGA015673, BGIOSGA015679, BGIOSGA015687, BGIOSGA015696, BGIOSGA015703, BGIOSGA015704, BGIOSGA015711, BGIOSGA015715,
BGIOSGA015721, BGIOSGA015722, BGIOSGA015723, BGIOSGA015724, BGIOSGA015726, BGIOSGA015727, BGIOSGA015730, BGIOSGA015731, BGIOSGA015736, BGIOSGA015741, BGIOSGA015744, BGIOSGA015747, BGIOSGA015756, BGIOSGA015757, BGIOSGA015763, BGIOSGA015770, BGIOSGA015773, BGIOSGA015775, BGIOSGA015780, BGIOSGA015781, BGIOSGA015786, BGIOSGA015794, BGIOSGA015796, BGIOSGA015798, BGIOSGA015802,
BGIOSGA015810, BGIOSGA015816, BGIOSGA015818, BGIOSGA015822, BGIOSGA015823, BGIOSGA015830, BGIOSGA015836, BGIOSGA015841, BGIOSGA015842, BGIOSGA015851, BGIOSGA015858, BGIOSGA015870, BGIOSGA015871, BGIOSGA015875, BGIOSGA015876, BGIOSGA015878, BGIOSGA015886, BGIOSGA015896, BGIOSGA015898, BGIOSGA015915, BGIOSGA015920, BGIOSGA015922, BGIOSGA015926, BGIOSGA015927, BGIOSGA015931,
BGIOSGA015938, BGIOSGA015939, BGIOSGA015946, BGIOSGA015957, BGIOSGA015959, BGIOSGA015960, BGIOSGA015968, BGIOSGA015972, BGIOSGA015973, BGIOSGA015974, BGIOSGA015978, BGIOSGA015979, BGIOSGA015983, BGIOSGA015985, BGIOSGA015991, BGIOSGA015993, BGIOSGA015998, BGIOSGA016002, BGIOSGA016003, BGIOSGA016004, BGIOSGA016013, BGIOSGA016017, BGIOSGA016021, BGIOSGA016035, BGIOSGA016036,
BGIOSGA016037, BGIOSGA016041, BGIOSGA016045, BGIOSGA016066, BGIOSGA016068, BGIOSGA016070, BGIOSGA016071, BGIOSGA016095, BGIOSGA016099, BGIOSGA016100, BGIOSGA016108, BGIOSGA016111, BGIOSGA016127, BGIOSGA016133, BGIOSGA016138, BGIOSGA016145, BGIOSGA016147, BGIOSGA016151, BGIOSGA016155, BGIOSGA016157, BGIOSGA016162, BGIOSGA016173, BGIOSGA016181, BGIOSGA016182, BGIOSGA016196
